One subsystem of Roseitalea-porphyridii (paromita98/RECONSTRUCTION-OF-GENOME-SCALE-METABOLIC-MODEL), a genome-scale metabolic model of Roseitalea porphyridii: 7 reactions and 2 genes.

reaction | equation | compartment | EC | gene rule | PMID
L-Cysteine hydrogen-sulfide-lyase (deaminating; pyruvate-forming) | H2O + L-Cysteine → H+ + Pyruvate + NH3 + H2S | cytosol | 4.4.1.13, 4.4.1.6, 4.4.1.8 | NZ_CP036532_1_393568_394593 | -
L-Cystine L-Cysteine-lyase (deaminating) | H2O + L-Cystine ⇌ Pyruvate + NH3 + Thiocysteine | cytosol | 4.4.1.13, 4.4.1.6, 4.4.1.8 | NZ_CP036532_1_393568_394593 | -
Cystathionine L-homocysteine-lyase (deaminating) | H2O + Cystathionine → Pyruvate + NH3 + Homocysteine | cytosol | 4.4.1.13, 4.4.1.6, 4.4.1.8 | NZ_CP036532_1_2089901_2091067 | -
Selenocystathionine L-homocysteine-lyase (deaminating) | H2O + Selenocystathionine → Pyruvate + NH3 + Selenohomocysteine | cytosol | 4.4.1.13, 4.4.1.6, 4.4.1.8 | NZ_CP036532_1_2089901_2091067 | -
S-Alkyl-L-cysteine alkylthiol-lyase (deaminating) | H2O + H+ + S-Alkyl-L-cysteine → Pyruvate + NH3 + Alkyl thiol | cytosol | 4.4.1.13, 4.4.1.6, 4.4.1.8 | NZ_CP036532_1_2089901_2091067 | -
RS-CH2-CH(NH3+)COO- thiol-lyase (deaminating) | H2O + H+ + S-Aryl-L-cysteine → Pyruvate + NH3 + RSH | cytosol | 4.4.1.13, 4.4.1.6, 4.4.1.8 | NZ_CP036532_1_2089901_2091067 | -
L-cystathionine L-homocysteine-lyase (deaminating; pyruvate-forming) | H2O + (2R)-2-azaniumyl-4-{[(2R)-2-azaniumyl-2-carboxylatoethyl]sulfanyl}butanoate → Pyruvate + NH3 + Homocysteine | cytosol | 4.4.1.13, 4.4.1.6, 4.4.1.8 | NZ_CP036532_1_2089901_2091067 | -

Subsystem: glucosinolate biosynthesis from trihomomethionine